Organism: Chondrus crispus
Source: MapMan bin assignment (Mercator4 X4, Ensembl Plants 39)

Genes assigned to this bin (1):
- CHC_T00001791001 (hypothetical protein)

MapMan bin: Protein degradation > peptidase families > cysteine-type peptidase activities > UFM1-specific protease
Identifier: 19.5.1.8
Parent bin: Protein degradation > peptidase families > cysteine-type peptidase activities
